# Arginine biosynthesis - Neorickettsia helminthoeca
KEGG pathway nhm00220
Organism: Neorickettsia helminthoeca (Prokaryotes > Bacteria > Alphaproteobacteria > Neorickettsia)
Genes are placed on KEGG's reference pathway by orthology. The organism may not use every step.
Only part of this genome's gene assignments is listed here.
Class: Metabolism > Amino acid metabolism

Reactions
  N-Acetyl-L-glutamate 5-semialdehyde => N-Acetylornithine. N-Acetylornithine + 2-Oxoglutarate <=> N-Acetyl-L-glutamate 5-semialdehyde + L-Glutamate (R02283, EC 2.6.1.11). Catalysed by acetylornithine/N-succinyldiaminopimelate aminotransferase: NHE_0810.
  Ammonia => L-Glutamine. ATP + L-Glutamate + Ammonia <=> ADP + Orthophosphate + L-Glutamine (R00253, EC 6.3.1.2). Catalysed by glutamine synthetase: glnA (NHE_0339), NHE_0660.
  L-Glutamine => Carbamoyl phosphate. 2 ATP + L-Glutamine + HCO3- + H2O <=> 2 ADP + Orthophosphate + L-Glutamate + Carbamoyl phosphate (R00575, EC 6.3.5.5). Catalysed by carbamoyl-phosphate synthase large subunit: carB (NHE_0204); carbamoyl-phosphate synthase small subunit: carA (NHE_0476).
  L-Glutamate <=> Ammonia. L-Glutamate + NAD+ + H2O <=> 2-Oxoglutarate + Ammonia + NADH + H+ (R00243, EC 1.4.1.2). Catalysed by glutamate dehydrogenase: NHE_0489.
  L-Glutamine => Ammonia. L-Glutamine + H2O <=> L-Glutamate + Ammonia (R00256, EC 3.5.1.2, 6.3.5.5). Catalysed by carbamoyl-phosphate synthase large subunit: carB; carbamoyl-phosphate synthase small subunit: carA; phosphoribosylformylglycinamidine synthase subunit PurQ / glutaminase: NHE_0421.
  2-Oxoglutarate => L-Glutamate. L-Aspartate + 2-Oxoglutarate <=> Oxaloacetate + L-Glutamate (R00355, EC 2.6.1.1). Catalysed by aspartate aminotransferase: NHE_0720.
